Organism: Sphingomonas rubra. Proteins placed by automatic annotation (unreviewed entries).

Sub-pathway: succinyl-CoA from propanoyl-CoA
Step 1 of 3: propionyl-CoA carboxylase (EC 6.4.1.3). Genes: SAMN04488241_101289 (A0A1I5PWY4)
  propanoyl-CoA + hydrogencarbonate + ATP = (S)-methylmalonyl-CoA + ADP + phosphate + H(+) [RHEA:23720]

Pathway: propanoyl-CoA degradation (metabolic intermediate metabolism) in Sphingomonas rubra.
